# Acarbose and validamycin biosynthesis - Salegentibacter mishustinae
KEGG pathway smis00525
Organism: Salegentibacter mishustinae (Prokaryotes > Bacteria > Bacteroidota > Salegentibacter)
The steps and any description are KEGG's general ones. This genome's genes are matched to them by orthology.
Class: Metabolism > Biosynthesis of other secondary metabolites

Reactions
* D-Glucose 1-phosphate => dTDP-glucose. dTTP + D-Glucose 1-phosphate <=> Diphosphate + dTDP-glucose (R02328, EC 2.7.7.24). Catalysed by glucose-1-phosphate thymidylyltransferase: LDL76_05580, rfbA (LDL76_16145).
* dTDP-glucose => dTDP-4-oxo-6-deoxy-D-glucose. dTDP-glucose <=> dTDP-4-oxo-6-deoxy-D-glucose + H2O (R06513, EC 4.2.1.46). Catalysed by dTDP-glucose 4,6-dehydratase: LDL76_05015, rfbB (LDL76_16150).

Compounds on the reference map, across all species
D-Glucose 1-phosphate; dTDP-glucose; dTDP-4-amino-4,6-dideoxy-D-glucose; Acarbose; dTDP-4-oxo-6-deoxy-D-glucose; Validamycin A; 2-epi-5-epi-Valiolone; 2-epi-5-epi-Valiolone 7-phosphate; 5-epi-Valiolone 7-phosphate; 5-epi-Valiolone; 2-Keto-5-epi-valiolone; Valienone; Valienone 7-phosphate; Salbostatin; Cetoniacytone A; Validoxylamine A; alpha-D-Sedoheptulopyranose 7-phosphate; Acarbose 7IV-phosphate; 5-epi-Valiolol 7-phosphate; 1-epi-Valienol 7-phosphate; 1,7-Diphospho-1-epi-valienol; NDP-1-epi-valienol 7-phosphate; dTDP-acarviose-7-phosphate; 1-epi-Valienol 1-phosphate; NDP-1-epi-valienol; Salbostatin 6'-phosphate; Validamine 7-phosphate; Validone 7-phosphate; Validoxylamine A 7'-phosphate; 2-Amino-5-epi-valiolone; 2-Aminovalienone; Cetoniacytone B; Validamycin B; Valienol 1-phosphate; GDP-valienol; Valienol 7-phosphate

Related pathways
* Pentose phosphate pathway; Amino sugar and nucleotide sugar metabolism
